# Glycine, serine and threonine metabolism - Candidatus Sulfidibacterium hydrothermale
KEGG pathway shyr00260
Organism: Candidatus Sulfidibacterium hydrothermale (Prokaryotes > Bacteria > Bacteroidota > Sulfidibacterium)
Derived from the reference map by orthology, which does not show that the pathway is active here.
Class: Metabolism > Amino acid metabolism

Threonine biosynthesis, aspartate => homoserine => threonine (module M00018, complete in this genome)
1) L-Aspartate => 4-Phospho-L-aspartate. ATP + L-Aspartate <=> ADP + 4-Phospho-L-aspartate (R00480, EC 2.7.2.4). Catalysed by aspartate kinase: LA303_05280, LA303_06235, LA303_10265; bifunctional aspartokinase / homoserine dehydrogenase 1: thrA (LA303_09720).
2) 4-Phospho-L-aspartate => L-Aspartate 4-semialdehyde. L-Aspartate 4-semialdehyde + Orthophosphate + NADP+ <=> 4-Phospho-L-aspartate + NADPH + H+ (R02291, EC 1.2.1.11). Catalysed by aspartate-semialdehyde dehydrogenase: LA303_01845.
3) L-Aspartate 4-semialdehyde <=> L-Homoserine. L-Homoserine + NAD+ <=> L-Aspartate 4-semialdehyde + NADH + H+ (R01773, EC 1.1.1.3). Catalysed by homoserine dehydrogenase: LA303_10280; bifunctional aspartokinase / homoserine dehydrogenase 1: thrA. Alternatively: L-Homoserine + NADP+ <=> L-Aspartate 4-semialdehyde + NADPH + H+ (R01775, EC 1.1.1.3). Catalysed by homoserine dehydrogenase: LA303_10280; bifunctional aspartokinase / homoserine dehydrogenase 1: thrA.
4) L-Homoserine => O-Phospho-L-homoserine. ATP + L-Homoserine <=> ADP + O-Phospho-L-homoserine (R01771, EC 2.7.1.39). Catalysed by homoserine kinase: LA303_09715; homoserine kinase type II: LA303_10980.
5) O-Phospho-L-homoserine => L-Threonine. O-Phospho-L-homoserine + H2O <=> L-Threonine + Orthophosphate (R01466, EC 4.2.3.1). Catalysed by threonine synthase: thrC (LA303_09710), thrC (LA303_12675).

Serine biosynthesis, glycerate-3P => serine (module M00020, complete in this genome)
1) 3-Phospho-D-glycerate <=> 3-Phosphonooxypyruvate. 3-Phospho-D-glycerate + NAD+ <=> 3-Phosphonooxypyruvate + NADH + H+ (R01513, EC 1.1.1.95). Catalysed by D-3-phosphoglycerate dehydrogenase / 2-oxoglutarate reductase: LA303_07390, LA303_10615.
2) 3-Phosphonooxypyruvate <=> O-Phospho-L-serine. O-Phospho-L-serine + 2-Oxoglutarate <=> 3-Phosphonooxypyruvate + L-Glutamate (R04173, EC 2.6.1.52). Catalysed by phosphoserine aminotransferase: serC (LA303_07385).
3) O-Phospho-L-serine => L-Serine. O-Phospho-L-serine + H2O <=> L-Serine + Orthophosphate (R00582, EC 3.1.3.3). Catalysed by phosphoserine phosphatase: serB (LA303_00140).

Glycine cleavage system (module M00621, complete in this genome)
1) Glycine + Lipoylprotein <=> [Protein]-S8-aminomethyldihydrolipoyllysine + CO2 (R03425, EC 1.4.4.2). Catalysed by glycine cleavage system P protein (glycine dehydrogenase): gcvP (LA303_04855).
2) [Protein]-S8-aminomethyldihydrolipoyllysine + Tetrahydrofolate <=> Dihydrolipoylprotein + 5,10-Methylenetetrahydrofolate + Ammonia (R04125, EC 2.1.2.10). Catalysed by glycine cleavage system T protein (aminomethyltransferase): gcvT (LA303_08430).
3) Dihydrolipoylprotein => Lipoylprotein. Dihydrolipoylprotein + NAD+ <=> Lipoylprotein + NADH + H+ (R03815, EC 1.8.1.4). Catalysed by dihydrolipoyl dehydrogenase: lpdA (LA303_06250).
4) From the substrate of step 2: Glycine + Tetrahydrofolate => Ammonia + 5,10-Methylenetetrahydrofolate. Glycine + Tetrahydrofolate + NAD+ <=> 5,10-Methylenetetrahydrofolate + Ammonia + CO2 + NADH + H+ (R01221, EC 1.4.1.27). Catalysed by glycine cleavage system P protein (glycine dehydrogenase): gcvP; dihydrolipoyl dehydrogenase: lpdA; glycine cleavage system T protein (aminomethyltransferase): gcvT; glycine cleavage system H protein: gcvH (LA303_02745).

Further reactions
  Glycine <=> L-Serine. 5,10-Methylenetetrahydrofolate + Glycine + H2O <=> Tetrahydrofolate + L-Serine (R00945, EC 2.1.2.1). Catalysed by glycine hydroxymethyltransferase: LA303_01025.
  L-Serine => Pyruvate. L-Serine <=> Pyruvate + Ammonia (R00220, EC 4.3.1.17). Catalysed by L-serine dehydratase: LA303_10730.
  L-Threonine <=> Glycine. L-Threonine <=> Glycine + Acetaldehyde (R00751, EC 4.1.2.48). Catalysed by threonine aldolase: LA303_13255.
  Glycine <=> L-2-Amino-3-oxobutanoic acid. Acetyl-CoA + Glycine <=> CoA + L-2-Amino-3-oxobutanoic acid (R00371, EC 2.3.1.29). Catalysed by glycine C-acetyltransferase: LA303_04680, kbl (LA303_13080).
  Glycine <=> L-Allothreonine. L-Allothreonine <=> Glycine + Acetaldehyde (R06171, EC 4.1.2.48). Catalysed by threonine aldolase: LA303_13255.
  L-Serine => Phosphatidylserine. CDP-diacylglycerol + L-Serine <=> CMP + Phosphatidylserine (R01800, EC 2.7.8.8). Catalysed by CDP-diacylglycerol---serine O-phosphatidyltransferase: LA303_01940.
  L-Serine => L-Tryptophan. L-Serine + Indoleglycerol phosphate <=> L-Tryptophan + D-Glyceraldehyde 3-phosphate + H2O (R02722, EC 4.2.1.20). Catalysed by tryptophan synthase alpha chain: trpA (LA303_03285); tryptophan synthase beta chain: trpB (LA303_03290), trpB (LA303_06245).
  2-Phospho-D-glycerate <=> 3-Phospho-D-glycerate (R01518, EC 5.4.2.11). Catalysed by 2,3-bisphosphoglycerate-dependent phosphoglycerate mutase: gpmA (LA303_05920).

Modules complete in this genome
  Serine biosynthesis, glycerate-3P => serine (M00020)
  Threonine biosynthesis, aspartate => homoserine => threonine (M00018)
  Glycine cleavage system (M00621)
